# Vancomycin resistance - Borreliella yangtzensis
KEGG pathway byn01502
Organism: Borreliella yangtzensis (Prokaryotes > Bacteria > Spirochaetota > Borreliella)
Projected from a reference pathway through KEGG orthologs, so not all of it need apply to this organism.
Class: Human Diseases > Drug resistance: antimicrobial

Genes:
- QIA34_01535: D-alanine--D-alanine ligase [K01921; EC 6.3.2.4]
- alr (QIA34_01340): alanine racemase [K01775; EC 5.1.1.1]
- QIA34_02075: UDP-N-acetylmuramoyl-tripeptide--D-alanyl-D-alanine ligase [K01929; EC 6.3.2.10]
- mraY (QIA34_02070): phospho-N-acetylmuramoyl-pentapeptide-transferase [K01000; EC 2.7.8.13]
- murG (QIA34_04425): undecaprenyldiphospho-muramoylpentapeptide beta-N-acetylglucosaminyltransferase [K02563; EC 2.4.1.227]
- QIA34_03460: M15 family metallopeptidase [K07260; EC 3.4.17.14]
